Organism: Actinotignum schaalii FB123-CNA-2. Proteins placed by automatic annotation (unreviewed entries).

Sub-pathway: D-glyceraldehyde 3-phosphate and beta-D-fructose 6-phosphate from D-ribose 5-phosphate and D-xylulose 5-phosphate (non-oxidative stage)
Step 2 of 3: transaldolase (EC 2.2.1.2). Genes: tal (HMPREF9237_00031, S2VRG7)
  D-sedoheptulose 7-phosphate + D-glyceraldehyde 3-phosphate = D-erythrose 4-phosphate + beta-D-fructose 6-phosphate [RHEA:17053]

Sub-pathway: D-ribulose 5-phosphate from D-glucose 6-phosphate (oxidative stage)
Step 1 of 3: glucose-6-phosphate dehydrogenase (NADP(+)) (EC 1.1.1.49); glucose-6-phosphate dehydrogenase [NAD(P)(+)] (EC 1.1.1.363). Genes: zwf (HMPREF9237_01147, S2VGH3)
  D-glucose 6-phosphate + NADP(+) = 6-phospho-D-glucono-1,5-lactone + NADPH + H(+) [RHEA:15841]
Step 3 of 3: phosphogluconate dehydrogenase (NADP(+)-dependent, decarboxylating) (EC 1.1.1.44). Genes: HMPREF9237_00301 (S2VQB6)
  6-phospho-D-gluconate + NADP(+) = D-ribulose 5-phosphate + CO2 + NADPH [RHEA:10116]

Pathway: pentose phosphate pathway (carbohydrate degradation) in Actinotignum schaalii FB123-CNA-2.
